Menaquinone biosynthesis in Gulosibacter chungangensis

Class: Quinol/quinone metabolism. Proteins placed by automatic annotation (unreviewed entries).

Sub-pathway: menaquinol from 1,4-dihydroxy-2-naphthoate
Step 1 of 2: 1,4-dihydroxy-2-naphthoate polyprenyltransferase (EC 2.5.1.74). Genes: menA (F8O05_01460, A0A7J5BHQ4)
  an all-trans-polyprenyl diphosphate + 1,4-dihydroxy-2-naphthoate + H(+) = a 2-demethylmenaquinol + CO2 + diphosphate [RHEA:26478]
Step 2 of 2: demethylmenaquinone methyltransferase (EC 2.1.1.163). Genes: ubiE (F8O05_01380, A0A7J5BFD1)
  a 2-demethylmenaquinol + S-adenosyl-L-methionine = a menaquinol + S-adenosyl-L-homocysteine + H(+) [RHEA:42640]

Not placed at a step:
Member: o-succinylbenzoate synthase (EC 4.2.1.113). Genes: menC (F8O05_01490, A0A7J5BFF4)
  (1R,6R)-6-hydroxy-2-succinyl-cyclohexa-2,4-diene-1-carboxylate = 2-succinylbenzoate + H2O [RHEA:10196]
Member: 2-succinyl-5-enolpyruvyl-6-hydroxy-3-cyclohexene-1-carboxylic-acid synthase (EC 2.2.1.9). Genes: menD (F8O05_01410, A0A7J5BH45)
  isochorismate + 2-oxoglutarate + H(+) = 5-enolpyruvoyl-6-hydroxy-2-succinyl-cyclohex-3-ene-1-carboxylate + CO2 [RHEA:25593]
Member: 1,4-dihydroxy-2-naphthoyl-CoA synthase (EC 4.1.3.36). Genes: menB (F8O05_01470, A0A7J5BH60)
  2-succinylbenzoyl-CoA + H(+) = 1,4-dihydroxy-2-naphthoyl-CoA + H2O [RHEA:26562]
